Folate Metabolism in Desulfotomaculum thermocisternum DSM 10259
Subsystem of EMBL GEMs Desulfotomaculum thermocisternum DSM 10259, a genome-scale metabolic model of Desulfotomaculum thermocisternum DSM 10259. It holds 9 reactions and 11 genes.
The model file names no subsystems; reactions are grouped by the subsystem or pathway that their identifiers have in BiGG, VMH, KEGG or MetaCyc, so a group may be only a fragment of its pathway.

- ATP + Formate + 5,6,7,8-Tetrahydrofolate => 10-Formyltetrahydrofolate + ADP + Phosphate in the cytosol. Formate-tetrahydrofolate ligase (EC 6.3.4.3), encoded by WP_027356274.1.
- H2O + 5,10-Methenyltetrahydrofolate <=> 10-Formyltetrahydrofolate + H+ in the cytosol. Methenyltetrahydrofolate cyclohydrolase (EC 3.5.4.9), encoded by WP_027356046.1 or WP_027356047.1 or WP_027356274.1.
- Glycolaldehyde + H2O + NAD+ => Glycolate + 2 H+ + NADH in the cytosol. Glycolaldehyde dehydrogenase (EC 1.2.1.21), no gene assigned.
- Glycine + NAD+ + 5,6,7,8-Tetrahydrofolate => CO2 + 5,10-Methylenetetrahydrofolate + NADH + Ammonium in the cytosol. Glycine Cleavage System (EC 2.1.2.10), encoded by WP_027357196.1 and WP_027357199.1 and WP_027357380.1 and WP_027357381.1 and WP_027357383.1.
- 5,10-Methylenetetrahydrofolate + NADP+ <=> 5,10-Methenyltetrahydrofolate + NADPH in the cytosol. Methylenetetrahydrofolate dehydrogenase (NADP) (EC 1.5.1.5), encoded by WP_027356047.1 or WP_027356274.1.
- 5,10-Methylenetetrahydrofolate + NAD+ => 5,10-Methenyltetrahydrofolate + NADH in the cytosol. Methylenetetrahydrofolate dehydrogenase  NAD (EC 1.5.1.15), encoded by WP_027356047.1.
- 2 H+ + 5,10-Methylenetetrahydrofolate + NADPH => 5-Methyltetrahydrofolate + NADP+ in the cytosol. 5 10 methylenetetrahydrofolatereductase  NADPH (EC 1.5.1.20), encoded by WP_027357039.1.
- ATP + 2 Amino 4 hydroxy 6 hydroxymethyl 7 8 dihydropteridine => AMP + H+ + 2 Amino 4 hydroxy 6 hydroxymethyl 7 8 dihydropteridine diphosphate in the cytosol. 2-amino-4-hydroxy-6-hydroxymethyldihydropteridine diphosphokinase, encoded by WP_027356279.1.
- 4-Aminobenzoate + 2 Amino 4 hydroxy 6 hydroxymethyl 7 8 dihydropteridine diphosphate => Dihydropteroate + Diphosphate in the cytosol. Dihydropteroate synthase (EC 2.5.1.15), encoded by WP_027356277.1.